Organism: Mus musculus (translated from human by orthology)
Evidence: text mining, prediction, high-throughput screens or automatic expansion of pathway diagrams; not curated as such by hand

Text-mined or predicted regulation:
E2f4 (Transcription factor E2F4) regulates transcription of [this gene product] [ARACNe-GTEx, HTRIdb, PAZAR, DoRothEA confidence D; PMID 17531812]
Transcription factors without a cited paper, each regulates transcription of [this gene product]: Arid3a, Atf3, Bach1, Bcl6, Bhlhe22, Bhlhe40, Cebpd, Creb1, Creb3l1, Crem, Ebf1, Elf1, Esrra, Fli1, Foxk2, Gata6, Hmbox1, Irf1, Irf2, Irf9, Jun, Jund, Kdm5b, Klf1, Klf13, Klf4, Klf5, Klf6, Kmt2b, Lyl1, Max, Mnt, Mxi1, Myb, Myc, Ncoa2, Nfe2, Nfe2l2, Nfic, Nfya, Nr2f2, Pax5, Pgr, Prox1, Rbpj, Rela, Runx1, Runx3, Rxra, Smad1, Smad3, Snai2, Sox6, Sox9, Sp1, Spi1, Spib, Srebf2, Stat5a, Tal1, Tbp, Tbx21, Tead2, Terf1, Yy1, Zeb1, Zfp384, Zhx1, Znf207, Znf24 [ReMap, DoRothEA confidence D]; Cebpa, Esr1, Ets1, Gata3, Stat1 [PAZAR, ReMap, DoRothEA confidence B]; Ctcf, E2f1, Egr1, Fos, Foxa1, Gata2, Hnf4a, Mitf, Tfap2c, Znf263 [PAZAR, DoRothEA confidence D]; Grhl2, Junb, Tcf12 [JASPAR, ReMap, DoRothEA confidence C]; Nr2f6, Tcf3 [ARACNe-GTEx, ReMap, DoRothEA confidence C]; Nrf1, Srf [ENCODE-proximal, ReMap, DoRothEA confidence D]

Target: Ccdc12
Identifier: Q8R344
Protein name: Coiled-coil domain-containing protein 12